UDP-N-acetyl-alpha-D-glucosamine biosynthesis in Phytohabitans rumicis

Class: Nucleotide-sugar biosynthesis. Proteins placed by automatic annotation (unreviewed entries).

Sub-pathway: UDP-N-acetyl-alpha-D-glucosamine from N-acetyl-alpha-D-glucosamine 1-phosphate
Step 1 of 1: UDP-N-acetylglucosamine diphosphorylase (EC 2.7.7.23); glucosamine-1-phosphate N-acetyltransferase (EC 2.3.1.157). Genes: glmU (Prum_048520, A0A6V8L6P0)
  N-acetyl-alpha-D-glucosamine 1-phosphate + UTP + H(+) = UDP-N-acetyl-alpha-D-glucosamine + diphosphate [RHEA:13509]
  alpha-D-glucosamine 1-phosphate + acetyl-CoA = N-acetyl-alpha-D-glucosamine 1-phosphate + CoA + H(+) [RHEA:13725]
